Dimethylallyl diphosphate biosynthesis in Treponema rectale

Class: Isoprenoid biosynthesis. Proteins placed by automatic annotation (unreviewed entries).

Sub-pathway: dimethylallyl diphosphate from (2E)-4-hydroxy-3-methylbutenyl diphosphate
Step 1 of 1: 4-hydroxy-3-methylbut-2-enyl diphosphate reductase (EC 1.17.7.4). Genes: ispH (HNP77_001353, A0A840SDP6)
  dimethylallyl diphosphate + 2 oxidized [2Fe-2S]-[ferredoxin] + H2O = (2E)-4-hydroxy-3-methylbut-2-enyl diphosphate + 2 reduced [2Fe-2S]-[ferredoxin] + 2 H(+) [RHEA:24825]
  isopentenyl diphosphate + 2 oxidized [2Fe-2S]-[ferredoxin] + H2O = (2E)-4-hydroxy-3-methylbut-2-enyl diphosphate + 2 reduced [2Fe-2S]-[ferredoxin] + 2 H(+) [RHEA:24488]
